# Homologous recombination - Choristoneura fumiferana (eastern spruce budworm)
KEGG pathway cfum03440
Organism: Choristoneura fumiferana (eastern spruce budworm) (Eukaryotes > Animals > Insects > Lepidoptera)
Genes are placed on KEGG's reference pathway by orthology. The organism may not use every step.
Only part of this genome's gene assignments is listed here.
Class: Genetic Information Processing > Replication and repair

Homologous recombination (HR) is essential for the accurate repair of DNA double-strand breaks (DSBs), potentially lethal lesions. HR takes place in the late S-G2 phase of the cell cycle and involves the generation of a single-stranded region of DNA, followed by strand invasion, formation of a Holliday junction, DNA synthesis using the intact strand as a template, branch migration and resolution. It is investigated that RecA/Rad51 family proteins play a central role. The breast cancer susceptibility protein Brca2 and the RecQ helicase BLM (Bloom syndrome mutated) are tumor suppressors that maintain genome integrity, at least in part, through HR.

Interactions and regulation (reference wiring, genes placed by orthology)
* tefu phosphorylates 141431849 [BRCA1].
* 141431849 [BRCA1] binds 141431086 [BRIP1], 141442828 [BARD1] and 141436410 [FAM175A].
* 141431086 [BRIP1] binds mus101.
* 141427336 [BABAM] binds 141433168 [BRE], 141428144 [BRCC3] and 141436410 [FAM175A].

Genes
* PNPase (141432957): polyribonucleotide nucleotidyltransferase [K00962; EC 2.7.7.8]
* Cdk1 (141431296): cyclin-dependent kinase 1 [K02087; EC 2.7.11.22, 2.7.11.23]
* Cdk2 (141434544): cyclin-dependent kinase 2 [K02206; EC 2.7.11.22]
* Mcm5 (141432747): DNA replication licensing factor MCM5 [K02209; EC 5.6.2.3]
* Mcm7 (141430465): DNA replication licensing factor MCM7 [K02210; EC 5.6.2.3]
* dpa (141435207): DNA replication licensing factor MCM4 [K02212; EC 5.6.2.3]
* grp (141431704): serine/threonine-protein kinase CHEK1 [K02216; EC 2.7.11.1]
* PolD1 (141428232): DNA polymerase delta subunit 1 [K02327; EC 2.7.7.7]
* PolD2 (141430459): DNA polymerase delta subunit 2 [K02328]
* Mcm2 (141439214): DNA replication licensing factor MCM2 [K02540; EC 5.6.2.3]
* 141434230: DNA replication licensing factor MCM3 [K02541; EC 5.6.2.3]
* Mcm6 (141442362): DNA replication licensing factor MCM6 [K02542; EC 5.6.2.3]
* Rad1 (141431307): cell cycle checkpoint protein [K02830; EC 3.1.11.2]
* mtSSB (141445536): single-strand DNA-binding protein [K03111]
* 141429138: DNA topoisomerase III [K03165; EC 5.6.2.1]
* 141429141: DNA topoisomerase III [K03165; EC 5.6.2.1]
* Top3beta (141435750): DNA topoisomerase III [K03165; EC 5.6.2.1]
* 141434072: uncharacterized protein [K03504]
* spn-A (141432801): DNA repair protein RAD51 [K04482]
* tefu (141426630): serine-protein kinase ATM [K04728; EC 2.7.11.1]
* mei-41 (141429107): serine/threonine-protein kinase ATR [K06640; EC 2.7.11.1]
* Rad17 (141437422): cell cycle checkpoint protein [K06662]
* RpA-70 (141436965): replication factor A1 [K07466]
* Mlh1 (141442364): DNA mismatch repair protein MLH1 [K08734]
* Msh6 (141438918): DNA mismatch repair protein MSH6 [K08737]
* mus81 (141435977): crossover junction endonuclease MUS81 [K08991; EC 3.1.22.-]
* Ubc13 (141438493): ubiquitin-conjugating enzyme E2 N [K10580; EC 2.3.2.23]
* HERC2 (141445504): E3 ubiquitin-protein ligase HERC2 [K10595; EC 2.3.2.26]
* 141431849: breast cancer type 1 susceptibility protein [K10605; EC 2.3.2.27]
* 141442828: BRCA1-associated RING domain protein 1 [K10683]
* Uev1A (141430355): ubiquitin-conjugating enzyme E2 variant [K10704]
* mus101 (141431358): topoisomerase (DNA) II binding protein 1 [K10728]
* 141431199: DNA replication ATP-dependent helicase/nuclease Dna2 [K10742; EC 5.6.2.3, 3.1.-.-]
* DNAlig1 (141441856): DNA ligase 1 [K10747; EC 6.5.1.1, 6.5.1.6, 6.5.1.7]
* mre11 (141445589): double-strand break repair protein MRE11 [K10865]
* nbs (141429020): nibrin [K10867]
* 141439197: RAD51-like protein 2 [K10870]
* Rad51D (141428300): RAD51-like protein 3 [K10871]
* okr (141430937): DNA repair and recombination protein RAD54 and RAD54-like protein [K10875; EC 5.6.2.-]
* Fancm (141427349): fanconi anemia group M protein [K10896]
* Blm (141440010): bloom syndrome protein [K10901; EC 5.6.2.4]
* RecQ5 (141431910): ATP-dependent DNA helicase Q5 [K10902; EC 5.6.2.4]
* Hus1-like (141440109): HUS1 checkpoint protein [K10903]
* Rad9 (141431248): cell cycle checkpoint control protein RAD9A [K10994; EC 3.1.11.2]
* pds5 (141441494): sister chromatid cohesion protein PDS5 [K11267]
* 141442897: uncharacterized protein [K11275]
* 141442899: uncharacterized protein [K11275]
* 141443432: uncharacterized protein [K11275]
* 141428144: BRCA1/BRCA2-containing complex subunit 3 [K11864; EC 3.4.19.-]
* 141433168: BRCA1-A complex subunit BRE [K12173]
* slx1 (141430794): structure-specific endonuclease subunit SLX1 [K15078; EC 3.6.1.-]
* Gen (141428701): holliday junction resolvase GEN1/YEN1 [K15338; EC 3.1.-.-]
* 141431086: fanconi anemia group J protein [K15362; EC 5.6.2.3]
* 141435076: RecQ-mediated genome instability protein 2 [K15365]
* 141436410: BRCA1-A complex subunit Abraxas [K20774]
* 141427336: BRISC and BRCA1-A complex member 1 [K20776]
* 141439872: tumor suppressor p53-binding protein 1 [K20915]
* 141428373: fidgetin-like protein 1 [K22766; EC 5.6.2.-]
* SMC5 (141440479): structural maintenance of chromosomes protein 5 [K22803]
* Nse1 (141434366): non-structural maintenance of chromosomes element 1 [K22817; EC 2.3.2.27]
* Nse4 (141442714): non-structural maintenance of chromosomes element 4 [K22825]
